Lysine degradation - Desulfatibacillum aliphaticivorans
KEGG pathway dal00310
Organism: Desulfatibacillum aliphaticivorans (Prokaryotes > Bacteria > Thermodesulfobacteriota > Desulfatibacillum)
The steps and any description are KEGG's general ones. This genome's genes are matched to them by orthology.
Class: Metabolism > Amino acid metabolism

[Reactions]
* Acetoacetyl-CoA => Acetyl-CoA. 2 Acetyl-CoA <=> CoA + Acetoacetyl-CoA (R00238, EC 2.3.1.9). Catalysed by acetyl-CoA C-acetyltransferase: Dalk_0056, Dalk_0104, Dalk_0492, Dalk_2638, Dalk_3190, Dalk_3344, Dalk_3345, Dalk_3619, Dalk_3863, Dalk_3910, Dalk_4045, Dalk_4047, Dalk_4048, Dalk_4943.
* L-Lysine <=> D-Lysine (R00460, EC 5.1.1.10). Catalysed by amino-acid racemase: Dalk_4759.
* 5-Aminopentanal => 5-Aminopentanoate. 5-Aminopentanal + NAD+ + H2O <=> 5-Aminopentanoate + NADH + H+ (R12215, EC 1.2.1.19). Catalysed by aminobutyraldehyde dehydrogenase: Dalk_4031.
* L-Lysine <=> (3S)-3,6-Diaminohexanoate (R00461, EC 5.4.3.2). Catalysed by lysine 2,3-aminomutase: Dalk_2594.
* (S)-5-Amino-3-oxohexanoic acid => Acetoacetate + L-3-Aminobutyryl-CoA. (S)-5-Amino-3-oxohexanoic acid + Acetyl-CoA <=> L-3-Aminobutyryl-CoA + Acetoacetate (R10564, EC 2.3.1.247). Catalysed by 3-keto-5-aminohexanoate cleavage enzyme: Dalk_0258, Dalk_3351.
* 4-Trimethylammoniobutanal => 4-Trimethylammoniobutanoate. 4-Trimethylammoniobutanal + NAD+ + H2O <=> 4-Trimethylammoniobutanoate + NADH + H+ (R03283, EC 1.2.1.3). Catalysed by aldehyde dehydrogenase (NAD+): Dalk_3586.
